Gut microbiome atlas model msp_1371: Valine, leucine and isoleucine degradation
Organism: unclassified Muribaculaceae (metagenomic species pangenome msp_1371)
6 reactions.
The model file names no subsystems; reactions are grouped by the subsystem or pathway that their identifiers have in BiGG, VMH, KEGG or MetaCyc, so a group may be only a fragment of its pathway.

reaction | equation | compartment | EC | gene rule | PMID
(R)-2-Methyl-3-oxopropanoyl-CoA CoA-carbonylmutase | L-methylmalonyl-CoA ⇌ Succinyl-CoA | cytosol | 5.4.99.2 | - | -
L-Leucine:2-oxoglutarate aminotransferase | 2-Oxoglutarate + L-Leucine ⇌ L-Glutamate + 4MOP | cytosol | 2.6.1.42, 2.6.1.6, 2.6.1.67 | - | -
L-Valine:2-oxoglutarate aminotransferase | 2-Oxoglutarate + L-Valine ⇌ L-Glutamate + 3-Methyl-2-oxobutanoate | cytosol | 2.6.1.42, 2.6.1.6 | - | -
L-Isoleucine:2-oxoglutarate aminotransferase | 2-Oxoglutarate + L-Isoleucine ⇌ L-Glutamate + 3MOP | cytosol | 2.6.1.42 | - | -
Propanoyl-CoA:carbon-dioxide ligase (ADP-forming) | ATP + Propionyl-CoA + H2CO3 → ADP + Phosphate + H+ + D-methylmalonyl-CoA | cytosol | 6.4.1.3 | - | -
3-Methylbutanoyl-CoA:(acceptor) 2,3-oxidoreductase | FADH2 + Dimethylacryloyl-CoA → FAD + Isovaleryl-CoA | cytosol | 1.3.99.3, 1.3.99.10 | - | -